# C.cajan_18375 targets

Organism: Cajanus cajan
Source: PlantRegMap
Method: promoter scan with the factor's binding motif, no further support

Genes with the motif in their promoter (205):
C.cajan_00021, C.cajan_00674, C.cajan_00741, C.cajan_00742, C.cajan_00847, C.cajan_00965, C.cajan_01201, C.cajan_01438, C.cajan_01632, C.cajan_01769, C.cajan_02413, C.cajan_02566, C.cajan_02658, C.cajan_02745, C.cajan_02753, C.cajan_03104, C.cajan_03239, C.cajan_03430, C.cajan_03979, C.cajan_04048, C.cajan_04550, C.cajan_05006, C.cajan_05171, C.cajan_05394, C.cajan_05411,
C.cajan_05500, C.cajan_06149, C.cajan_06487, C.cajan_07291, C.cajan_07682, C.cajan_08118, C.cajan_08266, C.cajan_08296, C.cajan_08501, C.cajan_08530, C.cajan_08561, C.cajan_08688, C.cajan_08919, C.cajan_09167, C.cajan_09366, C.cajan_09631, C.cajan_09759, C.cajan_10856, C.cajan_11125, C.cajan_11129, C.cajan_11198, C.cajan_11267, C.cajan_11400, C.cajan_11401, C.cajan_11578,
C.cajan_11728, C.cajan_11784, C.cajan_12045, C.cajan_12214, C.cajan_12297, C.cajan_12375, C.cajan_12892, C.cajan_12956, C.cajan_12957, C.cajan_13455, C.cajan_13466, C.cajan_13575, C.cajan_13636, C.cajan_13966, C.cajan_14771, C.cajan_15199, C.cajan_15273, C.cajan_15434, C.cajan_15650, C.cajan_15823, C.cajan_15889, C.cajan_16217, C.cajan_16304, C.cajan_16577, C.cajan_16694,
C.cajan_16751, C.cajan_16826, C.cajan_16969, C.cajan_16973, C.cajan_17061, C.cajan_17376, C.cajan_18449, C.cajan_18485, C.cajan_18676, C.cajan_19254, C.cajan_20044, C.cajan_20576, C.cajan_20633, C.cajan_20865, C.cajan_21152, C.cajan_21380, C.cajan_21503, C.cajan_21660, C.cajan_21846, C.cajan_21913, C.cajan_22452, C.cajan_22515, C.cajan_22558, C.cajan_22579, C.cajan_23117,
C.cajan_23336, C.cajan_23885, C.cajan_23905, C.cajan_25035, C.cajan_25199, C.cajan_25436, C.cajan_25496, C.cajan_25548, C.cajan_25645, C.cajan_26215, C.cajan_26234, C.cajan_26368, C.cajan_26531, C.cajan_26902, C.cajan_26904, C.cajan_26916, C.cajan_27150, C.cajan_27526, C.cajan_27560, C.cajan_27984, C.cajan_28281, C.cajan_28640, C.cajan_29105, C.cajan_29263, C.cajan_29321,
C.cajan_29383, C.cajan_29393, C.cajan_29395, C.cajan_29401, C.cajan_30122, C.cajan_30159, C.cajan_30700, C.cajan_31208, C.cajan_31430, C.cajan_31550, C.cajan_31741, C.cajan_32201, C.cajan_32212, C.cajan_32217, C.cajan_32526, C.cajan_32687, C.cajan_32937, C.cajan_32991, C.cajan_33235, C.cajan_33263, C.cajan_33411, C.cajan_33673, C.cajan_34079, C.cajan_34094, C.cajan_34682,
C.cajan_34727, C.cajan_34799, C.cajan_34871, C.cajan_34978, C.cajan_35136, C.cajan_35143, C.cajan_35213, C.cajan_35595, C.cajan_35622, C.cajan_35627, C.cajan_35662, C.cajan_35769, C.cajan_35910, C.cajan_36832, C.cajan_36993, C.cajan_37874, C.cajan_38298, C.cajan_38634, C.cajan_38960, C.cajan_39147, C.cajan_39994, C.cajan_40186, C.cajan_40664, C.cajan_40781, C.cajan_41497,
C.cajan_41658, C.cajan_41751, C.cajan_42568, C.cajan_42695, C.cajan_42840, C.cajan_42882, C.cajan_43014, C.cajan_43195, C.cajan_43342, C.cajan_43350, C.cajan_43377, C.cajan_43535, C.cajan_43607, C.cajan_43756, C.cajan_44366, C.cajan_44472, C.cajan_44556, C.cajan_45037, C.cajan_45039, C.cajan_45115, C.cajan_45205, C.cajan_45553, C.cajan_45960, C.cajan_46889, C.cajan_46904,
C.cajan_47218, C.cajan_47302, C.cajan_47583, C.cajan_48051, C.cajan_48546
